# RNA processing > mRNA silencing > transacting siRNA pathway > endoribonuclease (DCL4)

Organism: Lotus japonicus
Source: MapMan bin assignment (PLAZA 5.0)

Genes assigned to this bin (1):
- Lj4g0019891

Identifier: 16.9.1.3
Parent bin: RNA processing > mRNA silencing > transacting siRNA pathway
